Organism: Fragaria vesca
Source: MapMan bin assignment (PLAZA 5.0)

Genes assigned to this bin (1):
- FvH4_7g04300

MapMan bin: RNA processing > organelle machinery > pre-mRNA splicing > mitochondrial RNA splicing > splicing factor (SLO3)
Identifier: 16.11.4.2.6
Parent bin: RNA processing > organelle machinery > pre-mRNA splicing > mitochondrial RNA splicing
